# Glycerophospholipid metabolism - Bacillaceae bacterium IKA-2
KEGG pathway bbam00564
Organism: Bacillaceae bacterium IKA-2 (Prokaryotes > Bacteria > Bacilli > unclassified Bacillaceae)
The steps and any description are KEGG's general ones. This genome's genes are matched to them by orthology.
Only part of this genome's gene assignments is listed here.
Class: Metabolism > Lipid metabolism

Reactions:
- CDP-diacylglycerol => Phosphatidylserine. CDP-diacylglycerol + L-Serine <=> CMP + Phosphatidylserine (R01800, EC 2.7.8.8). Catalysed by CDP-diacylglycerol---serine O-phosphatidyltransferase: pssA (RJD24_07195).
- sn-Glycerol 3-phosphate => CDP-glycerol. CTP + sn-Glycerol 3-phosphate <=> Diphosphate + CDP-glycerol (R00856, EC 2.7.7.39). Catalysed by glycerol-3-phosphate cytidylyltransferase: tagD (RJD24_02350).
- sn-Glycerol 3-phosphate => 1-Acyl-sn-glycerol 3-phosphate. Acyl phosphate + sn-Glycerol 3-phosphate <=> 1-Acyl-sn-glycerol 3-phosphate + Orthophosphate (R12241, EC 2.3.1.275). Catalysed by acyl phosphate:glycerol-3-phosphate acyltransferase: plsY (RJD24_06180).
- CDP-diacylglycerol => Phosphatidylglycerophosphate. CDP-diacylglycerol + sn-Glycerol 3-phosphate <=> CMP + Phosphatidylglycerophosphate (R01801, EC 2.7.8.5). Catalysed by CDP-diacylglycerol---glycerol-3-phosphate 3-phosphatidyltransferase: pgsA (RJD24_13035).
- Phosphatidylglycerol => Cardiolipin. 2 Phosphatidylglycerol <=> Cardiolipin + Glycerol (R07390, EC 2.7.8.-). Catalysed by cardiolipin synthase A/B: cls (RJD24_01975), cls (RJD24_08620), cls (RJD24_14925).

Modules complete in this genome:
- Phosphatidylethanolamine (PE) biosynthesis, PA => PS => PE (M00093)
